Coenzyme F0 biosynthesis in Methanosarcina thermophila TM-1

Class: Cofactor biosynthesis. Proteins placed by automatic annotation (unreviewed entries).

Member: 5-amino-6-(D-ribitylamino)uracil--L-tyrosine 4-hydroxyphenyl transferase (EC 2.5.1.147). Genes: cofH (MSTHT_0214, A0A0E3KXZ1), cofH (MSTHT_0213, A0A0E3NBU6)
  5-amino-6-(D-ribitylamino)uracil + L-tyrosine + S-adenosyl-L-methionine = 5-amino-5-(4-hydroxybenzyl)-6-(D-ribitylimino)-5,6-dihydrouracil + 2-iminoacetate + 5'-deoxyadenosine + L-methionine + H(+) [RHEA:55200]
Member: 7,8-didemethyl-8-hydroxy-5-deazariboflavin synthase (EC 4.3.1.32). Genes: cofG (MSTHT_0212, A0A0E3NCY6)
  5-amino-5-(4-hydroxybenzyl)-6-(D-ribitylimino)-5,6-dihydrouracil + S-adenosyl-L-methionine = 7,8-didemethyl-8-hydroxy-5-deazariboflavin + 5'-deoxyadenosine + L-methionine + NH4(+) + H(+) [RHEA:55204]
